Entner-Doudoroff pathway in Pseudonocardia alni

Class: Carbohydrate metabolism. Proteins placed by automatic annotation (unreviewed entries).

Member: phosphogluconate dehydratase (EC 4.2.1.12). Genes: edd (HDA37_000250, A0A852W0M2)
  6-phospho-D-gluconate = 2-dehydro-3-deoxy-6-phospho-D-gluconate + H2O [RHEA:17277]
